A KEGG organism pathway
Organism: Bradyrhizobium genosp. P (Prokaryotes > Bacteria > Alphaproteobacteria > Bradyrhizobium)
Derived from the reference map by orthology, which does not show that the pathway is active here.

## Reactions
  1-Acyl-sn-glycerol 3-phosphate => Phosphatidate. Phosphatidate + CoA <=> 1-Acyl-sn-glycerol 3-phosphate + Acyl-CoA (R02241, EC 2.3.1.51). Catalysed by 1-acyl-sn-glycerol-3-phosphate acyltransferase: ACP2YO_05730.
  1,2-Diacyl-sn-glycerol => Triacylglycerol. Triacylglycerol + CoA <=> 1,2-Diacyl-sn-glycerol + Acyl-CoA (R02251, EC 2.3.1.20). Catalysed by wax synthase / diacylglycerol O-acyltransferase: ACP2YO_32070.
  Glycerol => sn-Glycerol 3-phosphate. ATP + Glycerol <=> ADP + sn-Glycerol 3-phosphate (R00847, EC 2.7.1.30). Catalysed by glycerol kinase: glpK (ACP2YO_04755).
  Acyl phosphate + sn-Glycerol 3-phosphate => 1-Acyl-sn-glycerol 3-phosphate. Acyl phosphate + sn-Glycerol 3-phosphate <=> 1-Acyl-sn-glycerol 3-phosphate + Orthophosphate (R12241, EC 2.3.1.275). Catalysed by acyl phosphate:glycerol-3-phosphate acyltransferase: plsY (ACP2YO_21995), plsY (ACP2YO_23305).
  1,2-Diacyl-sn-glycerol => Phosphatidate. ATP + 1,2-Diacyl-sn-glycerol <=> ADP + Phosphatidate (R02240, EC 2.7.1.107). Catalysed by diacylglycerol kinase (ATP): ACP2YO_28345.
  1,2-Diacyl-sn-glycerol => 1,2-Diacyl-3-alpha-D-glucosyl-sn-glycerol. UDP-glucose + 1,2-Diacyl-sn-glycerol <=> UDP + 1,2-Diacyl-3-alpha-D-glucosyl-sn-glycerol (R10850, EC 2.4.1.337). Catalysed by 1,2-diacylglycerol 3-alpha-glucosyltransferase/glucuronosyltransferase: ACP2YO_16535, ACP2YO_38300.
  Glycerone => Glycerone phosphate. Phosphoenolpyruvate + Glycerone <=> Pyruvate + Glycerone phosphate (R01012, EC 2.7.1.121). Catalysed by phosphoenolpyruvate---glycerone phosphotransferase subunit DhaK: dhaK (ACP2YO_36545); phosphoenolpyruvate---glycerone phosphotransferase subunit DhaL: dhaL (ACP2YO_36570).
  D-Glyceraldehyde <=> D-Glycerate. D-Glyceraldehyde + NAD+ + H2O <=> D-Glycerate + NADH + H+ (R01752, EC 1.2.1.3). Catalysed by aldehyde dehydrogenase (NAD+): ACP2YO_10205, ACP2YO_29950, ACP2YO_32300, ACP2YO_32395, ACP2YO_41145.
  D-Glycerate => 2-Phospho-D-glycerate. D-Glycerate + ATP <=> 2-Phospho-D-glycerate + ADP (R08572, EC 2.7.1.165). Catalysed by glycerate 2-kinase: ACP2YO_42700, ACP2YO_45660.
  Acyl-[acyl-carrier protein] => Acyl phosphate. Acyl-[acyl-carrier protein] + Orthophosphate <=> Acyl phosphate + Acyl-carrier protein (R12240, EC 2.3.1.274). Catalysed by phosphate acyltransferase: plsX (ACP2YO_22430).

Name of this pathway: Glycerolipid metabolism - Bradyrhizobium genosp. P
KEGG pathway bgep00561
Class: Metabolism > Lipid metabolism
